Ribosome - Vallitalea guaymasensis
KEGG pathway vgu03010
Organism: Vallitalea guaymasensis (Prokaryotes > Bacteria > Clostridia > Vallitalea)
The steps and any description are KEGG's general ones. This genome's genes are matched to them by orthology.
Class: Genetic Information Processing > Translation

[Genes]
- HYG85_01360: 16S ribosomal RNA [K01977]
- HYG85_10735: 16S ribosomal RNA [K01977]
- HYG85_11320: 16S ribosomal RNA [K01977]
- HYG85_11345: 16S ribosomal RNA [K01977]
- HYG85_12365: 16S ribosomal RNA [K01977]
- HYG85_15305: 16S ribosomal RNA [K01977]
- HYG85_01350: 23S ribosomal RNA [K01980]
- HYG85_10745: 23S ribosomal RNA [K01980]
- HYG85_11335: 23S ribosomal RNA [K01980]
- HYG85_11370: 23S ribosomal RNA [K01980]
- HYG85_15325: 23S ribosomal RNA [K01980]
- rrf (HYG85_01355): 5S ribosomal RNA [K01985]
- rrf (HYG85_10740): 5S ribosomal RNA [K01985]
- rrf (HYG85_11325): 5S ribosomal RNA [K01985]
- rrf (HYG85_11350): 5S ribosomal RNA [K01985]
- rrf (HYG85_11385): 5S ribosomal RNA [K01985]
- rrf (HYG85_15310): 5S ribosomal RNA [K01985]
- rpsA (HYG85_21240): 30S ribosomal protein S1 [K02945]
- rpsB (HYG85_22110): 30S ribosomal protein S2 [K02967]
- rpsC (HYG85_08415): 30S ribosomal protein S3 [K02982]
- rpsD (HYG85_08305): 30S ribosomal protein S4 [K02986]
- rpsE (HYG85_08360): 30S ribosomal protein S5 [K02988]
- rpsF (HYG85_11410): 30S ribosomal protein S6 [K02990]
- rpsG (HYG85_08470): 30S ribosomal protein S7 [K02992]
- rpsH (HYG85_08375): 30S ribosomal protein S8 [K02994]
- rpsI (HYG85_08260): 30S ribosomal protein S9 [K02996]
- rpsJ (HYG85_08450): 30S ribosomal protein S10 [K02946]
- rpsK (HYG85_08310): 30S ribosomal protein S11 [K02948]
- rpsL (HYG85_08475): 30S ribosomal protein S12 [K02950]
- rpsM (HYG85_08315): 30S ribosomal protein S13 [K02952]
- HYG85_08380: type Z 30S ribosomal protein S14 [K02954]
- rpsO (HYG85_24145): 30S ribosomal protein S15 [K02956]
- rpsP (HYG85_00100): 30S ribosomal protein S16 [K02959]
- rpsQ (HYG85_08400): 30S ribosomal protein S17 [K02961]
- HYG85_11420: 30S ribosomal protein S18 [K02963]
- rpsS (HYG85_08425): 30S ribosomal protein S19 [K02965]
- rpsT (HYG85_19545): 30S ribosomal protein S20 [K02968]
- HYG85_23495: 30S ribosomal protein S21 [K02970]
- rplA (HYG85_08505): 50S ribosomal protein L1 [K02863]
- rplB (HYG85_08430): 50S ribosomal protein L2 [K02886]
- rplC (HYG85_08445): 50S ribosomal protein L3 [K02906]
- rplD (HYG85_08440): 50S ribosomal protein L4 [K02926]
- rplE (HYG85_08385): 50S ribosomal protein L5 [K02931]
- rplF (HYG85_08370): 50S ribosomal protein L6 [K02933]
- HYG85_08480: ribosomal L7Ae/L30e/S12e/Gadd45 family protein [K07590]
- HYG85_11440: 50S ribosomal protein L9 [K02939]
- HYG85_08500: 50S ribosomal protein L10 [K02864]
- rplK (HYG85_08510): 50S ribosomal protein L11 [K02867]
- rplL (HYG85_08495): 50S ribosomal protein L7/L12 [K02935]
- rplM (HYG85_08265): 50S ribosomal protein L13 [K02871]
- rplN (HYG85_08395): 50S ribosomal protein L14 [K02874]
- rplO (HYG85_08350): 50S ribosomal protein L15 [K02876]
- rplP (HYG85_08410): 50S ribosomal protein L16 [K02878]
- rplQ (HYG85_08295): 50S ribosomal protein L17 [K02879]
- rplR (HYG85_08365): 50S ribosomal protein L18 [K02881]
- rplS (HYG85_00080): 50S ribosomal protein L19 [K02884]
- HYG85_17450: hypothetical protein [K02884]
- rplT (HYG85_15700): 50S ribosomal protein L20 [K02887]
- rplU (HYG85_23045): 50S ribosomal protein L21 [K02888]
- rplV (HYG85_08420): 50S ribosomal protein L22 [K02890]
- rplW (HYG85_08435): 50S ribosomal protein L23 [K02892]
- rplX (HYG85_08390): 50S ribosomal protein L24 [K02895]
- rpmA (HYG85_23035): 50S ribosomal protein L27 [K02899]
- HYG85_00205: 50S ribosomal protein L28 [K02902]
- rpmC (HYG85_08405): 50S ribosomal protein L29 [K02904]
- rpmD (HYG85_08355): 50S ribosomal protein L30 [K02907]
- rpmE (HYG85_05475): 50S ribosomal protein L31 [K02909]
- rpmF (HYG85_00140): 50S ribosomal protein L32 [K02911]
- rpmG (HYG85_08525): 50S ribosomal protein L33 [K02913]
- rpmH (HYG85_10655): 50S ribosomal protein L34 [K02914]
- rpmI (HYG85_15695): 50S ribosomal protein L35 [K02916]
- rpmJ (HYG85_08320): 50S ribosomal protein L36 [K02919]
